Secondary metabolism > betaines
Lotus japonicus, MapMan bin assignment (MapMan store resource 543)

Identifier: 9.3
Parent bin: Secondary metabolism
Child terms with annotated genes: Secondary metabolism > betaines > glycinebetaine biosynthesis (2)

Secondary metabolism > betaines > glycinebetaine biosynthesis (2):
lotjagi4g1v0237100, lotjagi4g1v0307100
